Phytohormone action > cytokinin > perception and signal transduction > B-type ARR response activator
Fragaria vesca, MapMan bin assignment (PLAZA 5.0)

Identifier: 11.4.2.4
Parent bin: Phytohormone action > cytokinin > perception and signal transduction

Genes assigned to this bin (8):
FvH4_6g29050, FvH4_1g01300, FvH4_4g33470, FvH4_4g19230, FvH4_7g07970, FvH4_7g28980, FvH4_4g24870, FvH4_2g40890
